Organism: Limnobaculum parvum. Proteins placed by automatic annotation (unreviewed entries).

Sub-pathway: glycolate from 2-phosphoglycolate
Step 1 of 1: phosphoglycolate phosphatase (EC 3.1.3.18). Genes: HYN51_08330 (A0A2Y9TYF4)
  2-phosphoglycolate + H2O = glycolate + phosphate [RHEA:14369]

Pathway: glycolate biosynthesis (organic acid metabolism) in Limnobaculum parvum.
